Spermidine biosynthesis in Thermobrachium celere DSM 8682

Class: Amine and polyamine biosynthesis. Proteins placed by automatic annotation (unreviewed entries).

Sub-pathway: spermidine from putrescine
Step 1 of 1: spermidine synthase (EC 2.5.1.16). Genes: speE (TCEL_00417, R7RSK5)
  S-adenosyl 3-(methylsulfanyl)propylamine + putrescine = S-methyl-5'-thioadenosine + spermidine + H(+) [RHEA:12721]
